Pyridoxine 5'-phosphate biosynthesis in Streptomyces liliifuscus

Class: Cofactor biosynthesis. Proteins placed by automatic annotation (unreviewed entries).

Sub-pathway: pyridoxine 5'-phosphate from D-erythrose 4-phosphate
Step 3 of 5: phosphoserine transaminase (EC 2.6.1.52). Genes: serC (JEQ17_20820, A0A7T7I6F7)
  4-(phosphooxy)-L-threonine + 2-oxoglutarate = (R)-3-hydroxy-2-oxo-4-phosphooxybutanoate + L-glutamate [RHEA:16573]
  O-phospho-L-serine + 2-oxoglutarate = 3-phosphooxypyruvate + L-glutamate [RHEA:14329]
